Organism: Brucella pseudogrignonensis. Proteins placed by automatic annotation (unreviewed entries).

Member: ribonucleoside-diphosphate reductase (EC 1.17.4.1). Genes: CEV34_3953 (A0A1A9FTX6), CEV34_3952 (A0A256G8D0)
  a 2'-deoxyribonucleoside 5'-diphosphate + [thioredoxin]-disulfide + H2O = a ribonucleoside 5'-diphosphate + [thioredoxin]-dithiol [RHEA:23252]

Pathway: DNA replication (genetic information processing) in Brucella pseudogrignonensis.
